Pathway: Galactose metabolism - Intestinibaculum porci
KEGG pathway ebm00052
Organism: Intestinibaculum porci (Prokaryotes > Bacteria > other Bacillota > Intestinibaculum)
Projected from a reference pathway through KEGG orthologs, so not all of it need apply to this organism.
Only part of this genome's gene assignments is listed here.
Class: Metabolism > Carbohydrate metabolism

Galactose degradation, Leloir pathway, galactose => alpha-D-glucose-1P (module M00632, complete in this genome)
1. D-Galactose <=> alpha-D-Galactose (R10619, EC 5.1.3.3). Catalysed by aldose 1-epimerase: SG0102_04440.
2. alpha-D-Galactose => alpha-D-Galactose 1-phosphate. ATP + alpha-D-Galactose <=> ADP + alpha-D-Galactose 1-phosphate (R01092, EC 2.7.1.6). Catalysed by galactokinase: galK (SG0102_29100).
3. alpha-D-Galactose 1-phosphate + UDP-glucose <=> UDP-alpha-D-galactose + D-Glucose 1-phosphate. UDP-glucose + alpha-D-Galactose 1-phosphate <=> D-Glucose 1-phosphate + UDP-alpha-D-galactose (R00955, EC 2.7.7.12). Catalysed by UDPglucose--hexose-1-phosphate uridylyltransferase: galT (SG0102_29110).
4. UDP-alpha-D-galactose <=> UDP-glucose. UDP-glucose <=> UDP-alpha-D-galactose (R00291, EC 5.1.3.2). Catalysed by UDP-glucose 4-epimerase: SG0102_22140, SG0102_29130.

Further reactions
* UDP-alpha-D-galactose <=> UDP-alpha-D-galactofuranose (R00505, EC 5.4.99.9). Catalysed by UDP-galactopyranose mutase: SG0102_21960.
* D-Tagatose 6-phosphate <=> D-Tagatose 1,6-bisphosphate. D-Tagatose 6-phosphate + ATP <=> D-Tagatose 1,6-bisphosphate + ADP (R03236, EC 2.7.1.11). Catalysed by 6-phosphofructokinase 1: pfkA_1 (SG0102_12010), pfkA_3 (SG0102_25160); ATP-dependent phosphofructokinase / diphosphate-dependent phosphofructokinase: pfkA_2 (SG0102_16270), pfp (SG0102_20850), pfkA3 (SG0102_25530).
* D-Tagatose 6-phosphate <=> D-Tagatose 1,6-bisphosphate. CTP + D-Tagatose 6-phosphate <=> CDP + D-Tagatose 1,6-bisphosphate (R03237, EC 2.7.1.11). Catalysed by 6-phosphofructokinase 1: pfkA_1, pfkA_3.
* D-Tagatose 6-phosphate <=> D-Tagatose 1,6-bisphosphate. UTP + D-Tagatose 6-phosphate <=> UDP + D-Tagatose 1,6-bisphosphate (R03238, EC 2.7.1.11). Catalysed by 6-phosphofructokinase 1: pfkA_1, pfkA_3.
* D-Tagatose 6-phosphate <=> D-Tagatose 1,6-bisphosphate. ITP + D-Tagatose 6-phosphate <=> IDP + D-Tagatose 1,6-bisphosphate (R03239, EC 2.7.1.11). Catalysed by 6-phosphofructokinase 1: pfkA_1, pfkA_3.
* alpha-D-Glucose <=> alpha-D-Glucose 6-phosphate. ATP + alpha-D-Glucose <=> ADP + alpha-D-Glucose 6-phosphate (R01786, EC 2.7.1.2). Catalysed by glucokinase: glcK (SG0102_09120).
* Lactose => Lactose 6'-phosphate. Protein N(pi)-phospho-L-histidine + Lactose <=> Protein histidine + Lactose 6'-phosphate (R04393, EC 2.7.1.207). Catalysed by lactose PTS system EIIA component: lacF (SG0102_04400); lactose PTS system EIICB component: SG0102_04410.
* Lactose 6'-phosphate => D-Galactose 6-phosphate. Lactose 6'-phosphate + H2O <=> beta-D-Glucose + D-Galactose 6-phosphate (R03256, EC 3.2.1.85). Catalysed by 6-phospho-beta-galactosidase: lacG (SG0102_04420).
* alpha-D-Galactosyl-(1->3)-1D-myo-inositol <=> D-Galactose + myo-Inositol. alpha-D-Galactosyl-(1->3)-1D-myo-inositol + H2O <=> myo-Inositol + D-Galactose (R01194, EC 3.2.1.22). Catalysed by alpha-galactosidase: melA (SG0102_02850), SG0102_15380.
* Raffinose => Sucrose. Raffinose + H2O <=> D-Galactose + Sucrose (R01103, EC 3.2.1.22). Catalysed by alpha-galactosidase: melA, SG0102_15380.
* Sucrose => D-Glucose + D-Fructose. Sucrose + H2O <=> D-Fructose + D-Glucose (R00801, EC 3.2.1.10, 3.2.1.26). Catalysed by oligo-1,6-glucosidase: SG0102_29000; beta-fructofuranosidase: scrB (SG0102_11750), SG0102_13450, sacA (SG0102_25560).
* Raffinose => Melibiose. Raffinose + H2O <=> Melibiose + D-Fructose (R02410, EC 3.2.1.26). Catalysed by beta-fructofuranosidase: scrB, SG0102_13450, sacA.
* Melibiose => D-Galactose + D-Glucose. Melibiose + H2O <=> D-Galactose + D-Glucose (R01101, EC 3.2.1.22). Catalysed by alpha-galactosidase: melA, SG0102_15380.
* Stachyose => D-Galactose + Raffinose. Stachyose + H2O <=> Raffinose + D-Galactose (R03634, EC 3.2.1.22). Catalysed by alpha-galactosidase: melA, SG0102_15380.
* Stachyose => D-Gal alpha 1->6D-Gal alpha 1->6D-Glucose. Stachyose + H2O <=> D-Gal alpha 1->6D-Gal alpha 1->6D-Glucose + D-Fructose (R03635, EC 3.2.1.26). Catalysed by beta-fructofuranosidase: scrB, SG0102_13450, sacA.
* D-Gal alpha 1->6D-Gal alpha 1->6D-Glucose => Melibiose + D-Galactose. D-Gal alpha 1->6D-Gal alpha 1->6D-Glucose + H2O <=> D-Galactose + Melibiose (R05549, EC 3.2.1.22). Catalysed by alpha-galactosidase: melA, SG0102_15380.
* D-Glucose 1-phosphate <=> alpha-D-Glucose 6-phosphate (R00959, EC 5.4.2.2). Catalysed by phosphoglucomutase: SG0102_03270.
* 3-beta-D-Galactosyl-sn-glycerol <=> Glycerol + D-Galactose. 3-beta-D-Galactosyl-sn-glycerol + H2O <=> D-Galactose + Glycerol (R01104, EC 3.2.1.22). Catalysed by alpha-galactosidase: melA, SG0102_15380.
* Epimelibiose <=> D-Mannose + D-Galactose. Epimelibiose + H2O <=> D-Mannose + D-Galactose (R01329, EC 3.2.1.22). Catalysed by alpha-galactosidase: melA, SG0102_15380.
* Melibiitol <=> D-Sorbitol + D-Galactose. Melibiitol + H2O <=> D-Sorbitol + D-Galactose (R02926, EC 3.2.1.22). Catalysed by alpha-galactosidase: melA, SG0102_15380.
* N-Acetyl-D-galactosamine => N-Acetyl-D-galactosamine 6-phosphate. N-Acetyl-D-galactosamine + Protein N(pi)-phospho-L-histidine <=> N-Acetyl-D-galactosamine 6-phosphate + Protein histidine (R08366, EC 2.7.1.-). Catalysed by N-acetylgalactosamine PTS system EIIA component: SG0102_08160.
* D-Galactosamine => D-Galactosamine 6-phosphate. D-Galactosamine + Protein N(pi)-phospho-L-histidine <=> D-Galactosamine 6-phosphate + Protein histidine (R08367, EC 2.7.1.-). Catalysed by N-acetylgalactosamine PTS system EIIA component: SG0102_08160.

Modules complete in this genome
* Galactose degradation, Leloir pathway, galactose => alpha-D-glucose-1P (M00632)
* UDP-Gal biosynthesis, Gal => UDP-Gal (M00554)
* UDP-Galf biosynthesis, UDP-Glc => UDP-Galf (M01004)
